Pathway: Bacterial chemotaxis - Stanieria sp. NIES-3757
KEGG pathway stan02030
Organism: Stanieria sp. NIES-3757 (Prokaryotes > Bacteria > Cyanobacteriota > Stanieria)
The steps and any description are KEGG's general ones. This genome's genes are matched to them by orthology.
Class: Cellular Processes > Cell motility

Chemotaxis is the process by which cells sense chemical gradients in their environment and then move towards more favorable conditions. In chemotaxis, events at the receptors control autophosphorylation of the CheA histidine kinase, and the phosphohistidine is the substrate for the response regulator CheY, which catalyzes the transfer of the phosphoryl group to a conserved aspartate. The resulting CheY-P can interact with the switch mechanism in the motor. This interaction causes a change in behavior, such as in direction or speed of rotation of flagella.

Interactions and regulation (reference wiring, genes placed by orthology):
- STA3757_11160 [cheA] activates cheB/STA3757_13420 [cheB] by phosphorylation.
- D-Ribose activates STA3757_11640 [rbsB].

Genes:
- STA3757_11640: Periplasmic binding protein/LacI transcriptional regulator [K10439]
- STA3757_11160: CheA signal transduction histidine kinase [K03407; EC 2.7.13.3]
- STA3757_09960: CheW protein [K03408]
- cheW (STA3757_11130): chemotaxis protein CheW [K03408]
- cheB (STA3757_11170): chemotaxis response regulator protein-glutamate methylesterase [K03412; EC 3.1.1.61, 3.5.1.44]
- STA3757_13420: CheB methylesterase [K03412; EC 3.1.1.61, 3.5.1.44]
- STA3757_11180: MCP methyltransferase, CheR-type with Tpr repeats [K00575; EC 2.1.1.80]
